Redox Metabolism in Saccharopolyspora jiangxiensis CGMCC 4 3529
Subsystem of EMBL GEMs Saccharopolyspora jiangxiensis CGMCC 4 3529, a genome-scale metabolic model of Saccharopolyspora jiangxiensis CGMCC 4 3529. It holds 7 reactions and 11 genes.
The model file names no subsystems; reactions are grouped by the subsystem or pathway that their identifiers have in BiGG, VMH, KEGG or MetaCyc, so a group may be only a fragment of its pathway.

reaction | equation | compartment | EC | gene rule | PMID
ALDD1: Aldehyde dehydrogenase  formaldehyde  NAD | Formaldehyde + H2O + NAD+ => Formate + 2 H+ + NADH | cytosol | 1.2.1.46 | WP_093346412.1 or WP_093348095.1 or WP_093354957.1 or WP_093358072.1 | -
BMNMSHS | Mycothiol (reduced) + Bimane => 2 H+ + Bimane conjugated mycothiol (mtb) | cytosol | - | - | -
CIGAMS: Cys-1D-myo-inositol 2-deoxy-D-glucopyranoside synthase | ATP + L-Cysteine + 1D-myo-inositol 2-deoxy-D-glucopyranoside => AMP + 2 H+ + Diphosphate + Cys-1D-myo-inositol 2-deoxy-D-glucopyranoside | cytosol | - | WP_093346042.1 | -
CYTBD2 | 2 H+ [cytosol] + Menaquinol 8 [cytosol] + 0.5 O2 [cytosol] => H2O [cytosol] + Menaquinone 8 [cytosol] + 2 H+ [extracellular space] | several | - | WP_093351050.1 and WP_093351052.1 and WP_093351236.1 and WP_093353084.1 | -
FCOAH2: Formyl coa hydrolase | Formyl-CoA + H2O => CoA + Formate + H+ | cytosol | 3.1.2.10 | WP_093345195.1 | -
MYCTR | NADP+ + 2 Mycothiol (reduced) <=> H+ + NADPH + Mycothiol (oxidized - dimer) | cytosol | - | WP_093344640.1 | -
MYCTR2 | Oxidized glutathione + 2 Mycothiol (reduced) <=> 2 Reduced glutathione + Mycothiol (oxidized - dimer) | cytosol | - | WP_093344640.1 | -

Genes: WP_093346412.1, WP_093348095.1, WP_093354957.1, WP_093358072.1, WP_093346042.1, WP_093351050.1, WP_093351052.1, WP_093351236.1, WP_093353084.1, WP_093345195.1, WP_093344640.1